Organism: Streptomyces olivoverticillatus. Proteins placed by automatic annotation (unreviewed entries).

Sub-pathway: XMP from IMP
Step 1 of 1: IMP dehydrogenase (EC 1.1.1.205). Genes: guaB (FHS39_003666, A0A7W7LQK3)
  IMP + NAD(+) + H2O = XMP + NADH + H(+) [RHEA:11708]

Pathway: XMP biosynthesis via de novo pathway (purine metabolism) in Streptomyces olivoverticillatus.
